A KEGG organism pathway
Organism: Corynebacterium massiliense (Prokaryotes > Bacteria > Actinomycetota > Corynebacterium)
Projected from a reference pathway through KEGG orthologs, so not all of it need apply to this organism.

[Reactions]
Succinate semialdehyde => Succinate. Succinate semialdehyde + NAD+ + H2O <=> Succinate + NADH + H+ (R00713, EC 1.2.1.16). Catalysed by succinate-semialdehyde dehydrogenase / glutarate-semialdehyde dehydrogenase: gabD1 (CMASS_01540), gabD2 (CMASS_02480), davD (CMASS_02565).
Succinate semialdehyde => Succinate. Succinate semialdehyde + NADP+ + H2O <=> Succinate + NADPH + H+ (R00714, EC 1.2.1.16, 1.2.1.79). Catalysed by succinate-semialdehyde dehydrogenase / glutarate-semialdehyde dehydrogenase: gabD1, gabD2, davD.
L-Glutamate => L-Glutamine. ATP + L-Glutamate + Ammonia <=> ADP + Orthophosphate + L-Glutamine (R00253, EC 6.3.1.2). Catalysed by glutamine synthetase: glnA1 (CMASS_02515), glnA2 (CMASS_07285), glnA3 (CMASS_07325).
L-Glutamine => Ammonia + L-Glutamate. L-Glutamine + H2O <=> L-Glutamate + Ammonia (R00256, EC 3.5.1.2). Catalysed by phosphoribosylformylglycinamidine synthase subunit PurQ / glutaminase: purQ (CMASS_08705).
L-Glutamine => D-Glucosamine 6-phosphate. L-Glutamine + D-Fructose 6-phosphate <=> L-Glutamate + D-Glucosamine 6-phosphate (R00768, EC 2.6.1.16). Catalysed by glutamine---fructose-6-phosphate transaminase (isomerizing): glmS (CMASS_02035).
L-Glutamine => 5-Phosphoribosylamine. 5-Phosphoribosylamine + Diphosphate + L-Glutamate <=> L-Glutamine + 5-Phospho-alpha-D-ribose 1-diphosphate + H2O (R01072, EC 2.4.2.14). Catalysed by amidophosphoribosyltransferase: purF (CMASS_08660).
(S)-1-Pyrroline-5-carboxylate <=> L-Glutamate. (S)-1-Pyrroline-5-carboxylate + NAD+ + 2 H2O <=> L-Glutamate + NADH + H+ (R00707, EC 1.2.1.88). Catalysed by RHH-type transcriptional regulator, proline utilization regulon repressor / proline dehydrogenase / delta 1-pyrroline-5-carboxylate dehydrogenase: putA (CMASS_09470).
(S)-1-Pyrroline-5-carboxylate <=> L-Glutamate. (S)-1-Pyrroline-5-carboxylate + NADP+ + 2 H2O <=> L-Glutamate + NADPH + H+ (R00708, EC 1.2.1.88). Catalysed by RHH-type transcriptional regulator, proline utilization regulon repressor / proline dehydrogenase / delta 1-pyrroline-5-carboxylate dehydrogenase: putA.
L-Alanine <=> Pyruvate. L-Alanine + 2-Oxoglutarate <=> Pyruvate + L-Glutamate (R00258, EC 2.6.1.2). Catalysed by alanine-synthesizing transaminase: alaA (CMASS_09520).
Pyruvate => L-Alanine. L-Alanine + NAD+ + H2O <=> Pyruvate + Ammonia + NADH + H+ (R00396, EC 1.4.1.1). Catalysed by alanine dehydrogenase: ald (CMASS_08095).
L-Asparagine => L-Aspartate. L-Asparagine + H2O <=> L-Aspartate + Ammonia (R00485, EC 3.5.1.1). Catalysed by L-asparaginase: ansZ (CMASS_06995).
L-Aspartate => Fumarate. L-Aspartate <=> Fumarate + Ammonia (R00490, EC 4.3.1.1). Catalysed by aspartate ammonia-lyase: aspA (CMASS_05385).
L-Aspartate <=> L-Asparagine. ATP + L-Aspartate + L-Glutamine + H2O <=> AMP + Diphosphate + L-Asparagine + L-Glutamate (R00578, EC 6.3.5.4). Catalysed by asparagine synthase (glutamine-hydrolysing): asnB (CMASS_07210).
L-Aspartate => N6-(1,2-Dicarboxyethyl)-AMP. GTP + IMP + L-Aspartate <=> GDP + Orthophosphate + N6-(1,2-Dicarboxyethyl)-AMP (R01135, EC 6.3.4.4). Catalysed by adenylosuccinate synthase: purA (CMASS_09345).
N6-(1,2-Dicarboxyethyl)-AMP => Fumarate. N6-(1,2-Dicarboxyethyl)-AMP <=> Fumarate + AMP (R01083, EC 4.3.2.2). Catalysed by adenylosuccinate lyase: purB (CMASS_08735).
L-Aspartate => N-Carbamoyl-L-aspartate. Carbamoyl phosphate + L-Aspartate <=> Orthophosphate + N-Carbamoyl-L-aspartate (R01397, EC 2.1.3.2). Catalysed by aspartate carbamoyltransferase catalytic subunit: pyrB (CMASS_08955).
L-Aspartate => N-(L-Arginino)succinate. ATP + L-Citrulline + L-Aspartate <=> AMP + Diphosphate + N-(L-Arginino)succinate (R01954, EC 6.3.4.5). Catalysed by argininosuccinate synthase: argG (CMASS_05000).
N-(L-Arginino)succinate => Fumarate. N-(L-Arginino)succinate <=> Fumarate + L-Arginine (R01086, EC 4.3.2.1). Catalysed by argininosuccinate lyase: argH (CMASS_05005).

The pathway described above: Alanine, aspartate and glutamate metabolism - Corynebacterium massiliense
KEGG pathway cmas00250
Class: Metabolism > Amino acid metabolism
